Organism: Chlamydomonas reinhardtii
Source: MapMan bin assignment (PLAZA 5.0)

Genes assigned to this bin (3):
- CHLRE_10g457750v5 (uncharacterized protein)
- CHLRE_09g401293v5 (uncharacterized protein)
- CHLRE_17g723350v5 (uncharacterized protein)

MapMan bin: Solute transport > carrier-mediated transport > APC superfamily > SulP family > sulfate transporter (SULTR)
Identifier: 24.2.3.1.1
Parent bin: Solute transport > carrier-mediated transport > APC superfamily > SulP family
